Adenosylcobalamin biosynthesis in Vibrio toranzoniae

Class: Cofactor biosynthesis. Proteins placed by automatic annotation (unreviewed entries).

Sub-pathway: adenosylcobalamin from cob(II)yrinate a,c-diamide
Step 2 of 7: corrinoid adenosyltransferase (EC 2.5.1.17). Genes: APQ14_03250 (A0A109DAF6)
  2 cob(II)yrinate a,c diamide + reduced [electron-transfer flavoprotein] + 2 ATP = 2 adenosylcob(III)yrinate a,c-diamide + 2 triphosphate + oxidized [electron-transfer flavoprotein] + 3 H(+) [RHEA:11528]
  2 cob(II)alamin + reduced [electron-transfer flavoprotein] + 2 ATP = 2 adenosylcob(III)alamin + 2 triphosphate + oxidized [electron-transfer flavoprotein] + 3 H(+) [RHEA:28671]
Step 5 of 7: adenosylcobinamide-phosphate guanylyltransferase (EC 2.7.7.62); adenosylcobinamide kinase (EC 2.7.1.156). Genes: APQ14_06025 (A0A109D9A3)
  adenosylcob(III)inamide phosphate + GTP + H(+) = adenosylcob(III)inamide-GDP + diphosphate [RHEA:22712]
  adenosylcob(III)inamide + GTP = adenosylcob(III)inamide phosphate + GDP + H(+) [RHEA:15765]
  adenosylcob(III)inamide + ATP = adenosylcob(III)inamide phosphate + ADP + H(+) [RHEA:15769]
Step 7 of 7: adenosylcobinamide-GDP ribazoletransferase (EC 2.7.8.26). Genes: cobS (APQ14_06030, A0A109D9B5)
  alpha-ribazole 5'-phosphate + adenosylcob(III)inamide-GDP = adenosylcob(III)alamin 5'-phosphate + GMP + H(+) [RHEA:23560]
  alpha-ribazole + adenosylcob(III)inamide-GDP = adenosylcob(III)alamin + GMP + H(+) [RHEA:16049]

Not placed at a step:
Other members. Genes: APQ14_02020 (A0A109DB78), cobQ (APQ14_18065, A0A109DBX6)
